# Carbohydrate metabolism > nucleotide sugar biosynthesis > UDP-D-glucuronic acid biosynthesis > UDP-D-glucose 6-dehydrogenase

Organism: Cucumis sativus L.
Source: MapMan bin assignment (PLAZA 5.0)

Genes assigned to this bin (5):
- CsaV3_6G033570
- CsaV3_6G032500
- CsaV3_4G008770
- CsaV3_6G032490
- CsaV3_1G002790

Identifier: 3.13.3.1
Parent bin: Carbohydrate metabolism > nucleotide sugar biosynthesis > UDP-D-glucuronic acid biosynthesis
